MapMan bin: Cell wall organisation > cutin and suberin > cuticular lipid formation > alkane-forming pathway > CER1-CER3 alkane-forming complex > aldehyde decarbonylase component CER1
Species: Glycine max
Database: MapMan bin assignment (PLAZA 5.0)
Identifier: 21.9.1.7.1.1
Parent bin: Cell wall organisation > cutin and suberin > cuticular lipid formation > alkane-forming pathway > CER1-CER3 alkane-forming complex

Genes assigned to this bin (5):
- Glyma.03G101800
- LOC100790115 (very-long-chain aldehyde decarbonylase CER1)
- LOC100805835 (very-long-chain aldehyde decarbonylase CER1)
- LOC100818020 (very-long-chain aldehyde decarbonylase CER1)
- LOC100818557 (very-long-chain aldehyde decarbonylase CER1)
